Sulfur metabolism in Haemonchus placei

Class: Energy metabolism. Proteins placed by automatic annotation (unreviewed entries).

Other members. Genes: HPLM_LOCUS9547 (A0A158QN04)
